S-adenosyl-L-methionine biosynthesis in Dielma fastidiosa

Class: Amino-acid biosynthesis. Proteins placed by automatic annotation (unreviewed entries).

Sub-pathway: S-adenosyl-L-methionine from L-methionine
Step 1 of 1: methionine adenosyltransferase (EC 2.5.1.6). Genes: metK (DES51_10534, A0A2V2F7K4)
  L-methionine + ATP + H2O = S-adenosyl-L-methionine + phosphate + diphosphate [RHEA:21080]
